A KEGG organism pathway
Organism: Corynebacterium phocae (Prokaryotes > Bacteria > Actinomycetota > Corynebacterium)
The steps and any description are KEGG's general ones. This genome's genes are matched to them by orthology.

## Genes
  CPHO_03230: hypothetical protein [K08300; EC 3.1.26.12]
  eno (CPHO_08175): enolase [K01689; EC 4.2.1.11]
  CPHO_04955: polynucleotide phosphorylase [K00962; EC 2.7.7.8]
  CPHO_07725: DEAD/DEAH box helicase [K05592; EC 5.6.2.7]
  CPHO_00530: ATP-dependent DNA helicase RecQ [K03654; EC 5.6.2.4]
  CPHO_07555: transcription termination factor Rho [K03628]
  CPHO_04980: ribonuclease J [K12574; EC 3.1.-.-]
  dnaK (CPHO_11100): molecular chaperone DnaK [K04043]
  groEL (CPHO_10135): molecular chaperone GroEL [K04077; EC 5.6.1.7]
  groEL (CPHO_10770): molecular chaperone GroEL [K04077; EC 5.6.1.7]
  CPHO_08605: hypothetical protein [K22468; EC 2.7.4.34]
  CPHO_10760: polyphosphate kinase [K22468; EC 2.7.4.34]
  CPHO_12320: poly(A) polymerase PcnA [K00970; EC 2.7.7.19]

Name of this pathway: RNA degradation - Corynebacterium phocae
KEGG pathway cpho03018
Class: Genetic Information Processing > Folding, sorting and degradation

The correct processing, quality control and turnover of cellular RNA molecules are critical to many aspects in the expression of genetic information. In eukaryotes, two major pathways of mRNA decay exist and both pathways are initiated by poly(A) shortening of the mRNA. In the 5' to 3' pathway, this is followed by decapping which then permits the 5' to 3' exonucleolytic degradation of transcripts. In the 3' to 5' pathway, the exosome, a large multisubunit complex, plays a key role. The exosome exists in archaeal cells, too. In bacteria, endoribonuclease E, a key enzyme involved in RNA decay and processing, organizes a protein complex called degradosome. RNase E or R interacts with the phosphate-dependent exoribonuclease polynucleotide phosphorylase, DEAD-box helicases, and additional factors in the RNA-degrading complex.
